Organism: Maledivibacter halophilus. Proteins placed by automatic annotation (unreviewed entries).

Sub-pathway: iminoaspartate from L-aspartate (oxidase route)
Step 1 of 1: L-aspartate oxidase (EC 1.4.3.16). Genes: SAMN02194393_05423 (A0A1T5MV13)
  L-aspartate + O2 = iminosuccinate + H2O2 [RHEA:25876]

Sub-pathway: quinolinate from L-kynurenine
Step 2 of 3: kynureninase (EC 3.7.1.3). Genes: kynU (SAMN02194393_00934, A0A1T5J647)
  3-hydroxy-L-kynurenine + H2O = 3-hydroxyanthranilate + L-alanine + H(+) [RHEA:25143]
  L-kynurenine + H2O = anthranilate + L-alanine + H(+) [RHEA:16813]

Sub-pathway: quinolinate from iminoaspartate
Step 1 of 1: quinolinate synthase (EC 2.5.1.72). Genes: nadA (SAMN02194393_05422, A0A1T5MVG1)
  iminosuccinate + dihydroxyacetone phosphate = quinolinate + phosphate + 2 H2O + H(+) [RHEA:25888]

Sub-pathway: nicotinate D-ribonucleotide from quinolinate
Step 1 of 1: nicotinate-nucleotide diphosphorylase (carboxylating) (EC 2.4.2.19). Genes: SAMN02194393_05424 (A0A1T5MVQ3)
  nicotinate beta-D-ribonucleotide + CO2 + diphosphate = quinolinate + 5-phospho-alpha-D-ribose 1-diphosphate + 2 H(+) [RHEA:12733]

Sub-pathway: deamido-NAD(+) from nicotinate D-ribonucleotide
Step 1 of 1: nicotinate-nucleotide adenylyltransferase (EC 2.7.7.18). Genes: nadD (SAMN02194393_01950, A0A1T5KLR9)
  nicotinate beta-D-ribonucleotide + ATP + H(+) = deamido-NAD(+) + diphosphate [RHEA:22860]

Sub-pathway: NAD(+) from deamido-NAD(+) (ammonia route)
Step 1 of 1: NAD(+) synthase (EC 6.3.1.5). Genes: nadE (SAMN02194393_02440, A0A1T5L4W5)
  deamido-NAD(+) + NH4(+) + ATP = AMP + diphosphate + NAD(+) + H(+) [RHEA:21188]

Pathway: NAD(+) biosynthesis (cofactor biosynthesis) in Maledivibacter halophilus.
